57171.3 (emmamglass/ProbioticsAndWomensHealth): genome-scale metabolic model of Corynebacterium mucifaciens
File 57171.3.sbml in the GitHub repository emmamglass/ProbioticsAndWomensHealth.

The model has 1034 reactions, 1115 metabolites and 700 genes. Metabolites by compartment: cytosol 1067, extracellular 48.
The model file names no subsystems; reactions are grouped by the subsystem or pathway that their identifiers have in BiGG, VMH, KEGG or MetaCyc, so a group may be only a fragment of its pathway.

Subsystems (reactions, genes):
- Reactions with no subsystem: 98, 85
- Purine metabolism: 72, 84
- Pyrimidine metabolism: 60, 46
- Exchange and demand reactions: 49, 0
- Transport: 41, 0
- Fatty acid biosynthesis: 35, 14
- Glycolysis / Gluconeogenesis: 27, 36
- Arginine and proline metabolism: 25, 23
- Cysteine and methionine metabolism: 24, 24
- Porphyrin and chlorophyll metabolism: 23, 32
- Ubiquinone and other terpenoid-quinone biosynthesis: 22, 13
- Glycine, serine and threonine metabolism: 21, 25
- Phenylalanine, tyrosine and tryptophan biosynthesis: 18, 23
- Alanine, aspartate and glutamate metabolism: 17, 23
- Valine, leucine and isoleucine biosynthesis: 17, 9
- Nicotinate and nicotinamide metabolism: 16, 22
- One carbon pool by folate: 15, 14
- Fatty acid elongation: 14, 4
- Pentose phosphate pathway: 13, 16
- Pantothenate and CoA biosynthesis: 13, 10
- Starch and sucrose metabolism: 13, 18
- Riboflavin metabolism: 13, 11
- Terpenoid backbone biosynthesis: 13, 10
- Lysine biosynthesis: 12, 22
- Phenylalanine metabolism: 12, 17
- Citrate cycle (TCA cycle): 12, 13
- Folate biosynthesis: 12, 15
- Pyruvate metabolism: 11, 17
- Glycerophospholipid metabolism: 11, 13
- Fructose and mannose metabolism: 11, 11
- Amino sugar and nucleotide sugar metabolism: 10, 8
- Glycerolipid metabolism: 9, 14
- Valine, leucine and isoleucine degradation: 9, 12
- Tryptophan metabolism: 9, 8
- Tyrosine metabolism: 9, 7
- Glutathione metabolism: 8, 8
- Galactose metabolism: 8, 10
- Limonene and pinene degradation: 8, 5
- Peptidoglycan biosynthesis: 8, 10
- Thiamine metabolism: 8, 8
- Methane metabolism: 8, 8
- Vitamin B6 metabolism: 7, 4
- Drug metabolism - other enzymes: 7, 8
- Propanoate metabolism: 7, 8
- Steroid biosynthesis: 7, 1
- Biotin metabolism: 7, 7
- Sulfur metabolism: 6, 9
- Fatty Acid Degradation: 6, 10
- Selenocompound metabolism: 6, 20
- Nitrogen metabolism: 6, 10
- Glyoxylate and dicarboxylate metabolism: 6, 16
- Glucosinolate biosynthesis: 6, 1
- Fluorobenzoate degradation: 5, 1
- Streptomycin biosynthesis: 5, 9
- D-Glutamine and D-glutamate metabolism: 4, 6
- Xylene degradation: 4, 1
- Benzoate degradation: 4, 5
- Pentose and glucuronate interconversions: 4, 4
- Carotenoid biosynthesis: 4, 2
- Histidine metabolism: 4, 4
- Chloroalkane and chloroalkene degradation: 4, 7
- Cyanoamino acid metabolism: 3, 4
- beta-Alanine metabolism: 3, 5
- Taurine and hypotaurine metabolism: 3, 3
- Lipopolysaccharide biosynthesis: 3, 3
- Drug metabolism - cytochrome P450: 3, 4
- Inositol phosphate metabolism: 3, 3
- Butanoate metabolism: 3, 2
- Aminobenzoate degradation: 3, 4
- Lysine degradation: 3, 4
- Nitrotoluene degradation: 3, 1
- phytyl diphosphate biosynthesis: 3, 1
- Aminoacyl-tRNA biosynthesis: 2, 3
- Carbon fixation in photosynthetic organisms: 2, 3
- Phenylpropanoid biosynthesis: 2, 5
- D-Alanine metabolism: 2, 3
- Phosphonate and phosphinate metabolism: 2, 2
- molybdenum cofactor biosynthesis: 2, 6
- Naphthalene degradation: 2, 4
- Bisphenol degradation: 2, 1
- capsaicin biosynthesis: 2, 0
- archaetidylserine and archaetidylethanolamine biosynthesis: 2, 0
- enterobacterial common antigen biosynthesis: 1, 1
- cyanate degradation: 1, 3
- Caprolactam degradation: 1, 1
- Biosynthesis of ansamycins: 1, 2
- superpathway of seleno-compound metabolism: 1, 2
- fatty acid beta-oxidation II (peroxisome): 1, 1
- superpathway of cytosolic glycolysis (plants), pyruvate dehydrogenase and TCA cycle: 1, 6
- unsaturated, even numbered fatty acid beta-oxidation: 1, 2
- glycerol degradation V: 1, 1
- pyruvate fermentation to acetate and lactate I: 1, 5
- Ascorbate and aldarate metabolism: 1, 1
- Metabolism of xenobiotics by cytochrome P450: 1, 4
- Retinol metabolism: 1, 4
- Synthesis and degradation of ketone bodies: 1, 2
- Sphingolipid metabolism: 1, 1
- Steroid hormone biosynthesis: 1, 1
- methanol oxidation to carbon dioxide: 1, 2
- Butirosin and neomycin biosynthesis: 1, 1
- Carbon fixation pathways in prokaryotes: 1, 3
- Ether lipid metabolism: 1, 1
- N-Glycan biosynthesis: 1, 3
- Geraniol degradation: 1, 1
- ribose phosphorylation: 1, 1
- Lipoic acid metabolism: 1, 1
- Rapoport-Luebering glycolytic shunt: 1, 1
- Biosynthesis of unsaturated fatty acids: 1, 1
- Styrene degradation: 1, 2
- rubber biosynthesis: 1, 0
- nitrite-dependent anaerobic methane oxidation: 1, 0
- iron reduction and absorption: 1, 0
- oleoresin monoterpene volatiles biosynthesis: 1, 0
- L-methionine biosynthesis IV (archaea): 1, 0
- Monoterpenoid biosynthesis: 1, 0
- L-lysine biosynthesis I: 1, 0
- poly(ribitol phosphate) wall teichoic acid biosynthesis I (B. subtilis): 1, 0
- 4-aminophenol degradation: 1, 0
- nitrate reduction I (denitrification): 1, 0
- hydrogen production I: 1, 0

Biomass reaction Biomass Reaction: 0.4 Protein biosynthesis + 0.15 RNA transcription + 0.05 DNA replication + 0.05 Lipid + 0.2 Cell Wall polymer + 0.2 Cofactor Pool + 20 H2O + 20 ATP => Biomass + 20 ADP + 20 Phosphate